Oxalate degradation in Caballeronia arationis

Class: Metabolic intermediate degradation. Proteins placed by automatic annotation (unreviewed entries).

Sub-pathway: CO(2) and formate from oxalate
Step 1 of 2: formyl-CoA transferase (EC 2.8.3.16). Genes: frc (SAMN05446927_2562, A0A7Z7I619), frc (SAMN05446927_7286, A0A7Z7IDE4)
  formyl-CoA + oxalate = oxalyl-CoA + formate [RHEA:16545]
